EMBL GEMs Albimonas donghaensis DSM 17890: Glycerophospholipid metabolism
Organism: Albimonas donghaensis DSM 17890
132 reactions and 16 genes.
The model file names no subsystems; reactions are grouped by the subsystem or pathway that their identifiers have in BiGG, VMH, KEGG or MetaCyc, so a group may be only a fragment of its pathway.

- Dodecanoyl-ACP (n-C12:0ACP) + H+ + Phosphate -> Acyl carrier protein + Dodecanoly-phosphate (n-C12:0) in the cytosol. Acyl-(acyl carrier protein):phosphate acyltransferase (C12:0), encoded by plsX or (BLV24_RS03845 and plsX).
- Dodecanoly-phosphate (n-C12:0) + Glycerol 3-phosphate -> 1-dodecanoyl-sn-glycerol 3-phosphate + H+ + Phosphate in the cytosol. Acyl-phosphate:glycerol-3-phosphate acyltransferase (C12:0), encoded by plsY.
- 1-dodecanoyl-sn-glycerol 3-phosphate + Dodecanoyl-ACP (n-C12:0ACP) -> Acyl carrier protein + 1,2-didodecanoyl-sn-glycerol 3-phosphate in the cytosol. 1-tetradecanoyl-sn-glycerol 3-phosphate O-acyltransferase (n-C12:0) (EC 2.3.1.51), encoded by BLV24_RS06235.
- CTP + H+ + 1,2-didodecanoyl-sn-glycerol 3-phosphate -> CDP-1,2-didodecanoylglycerol + Diphosphate in the cytosol. CDP-diacylglycerol synthetase (n-C12:0) (EC 2.7.7.41), encoded by BLV24_RS16650.
- CDP-1,2-didodecanoylglycerol + Glycerol 3-phosphate -> CMP + H+ + Phosphatidylglycerophosphate (didodecanoyl, n-C12:0) in the cytosol. Phosphatidylglycerol synthase (n-C12:0) (EC 2.7.8.5), encoded by pgsA.
- H2O + Phosphatidylglycerophosphate (didodecanoyl, n-C12:0) -> Phosphatidylglycerol (didodecanoyl, n-C12:0) + Phosphate in the cytosol. Phosphatidylglycerol phosphate phosphatase (n-C14:0) (EC 3.1.3.27), encoded by WP_092679763.1.
- H2O + 1,2-didodecanoyl-sn-glycerol 3-phosphate -> 1,2-Diacyl-sn-glycerol (didodecanoyl, n-C12:0) + Phosphate in the cytosol. Phosphatidate phosphatase (n-C12:0), no gene assigned.
- 1,2-Diacyl-sn-glycerol (didodecanoyl, n-C12:0) + ATP -> ADP + H+ + 1,2-didodecanoyl-sn-glycerol 3-phosphate in the cytosol. Diacylglycerol kinase (n-C12:0), encoded by BLV24_RS05745.
- Dodecanoly-phosphate (n-C12:0) + H2O -> Dodecanoate (n-C12:0) + 2 H+ + Phosphate in the cytosol. Acylphosphatase (C12:0), encoded by BLV24_RS16865.
- 2-Acyl-sn-glycero-3-phosphoethanolamine (n-C12:0) + ATP + Dodecanoate (n-C12:0) -> AMP + Phosphatidylethanolamine (didodecanoyl, n-C12:0) + Diphosphate in the cytosol. 2-acyl-glycerophospho-ethanolamine acyltransferase (n-C12:0), encoded by WP_092685639.1.
- H+ + Myristoyl-ACP (n-C14:0ACP) + Phosphate -> Acyl carrier protein + Tetradecanoyl-phosphate (n-C14:0) in the cytosol. Acyl-(acyl carrier protein):phosphate acyltransferase (C14:0), encoded by plsX or (BLV24_RS03845 and plsX).
- Glycerol 3-phosphate + Tetradecanoyl-phosphate (n-C14:0) -> 1-tetradecanoyl-sn-glycerol 3-phosphate + H+ + Phosphate in the cytosol. Acyl-phosphate:glycerol-3-phosphate acyltransferase (C14:0), encoded by plsY.
- 1-tetradecanoyl-sn-glycerol 3-phosphate + Myristoyl-ACP (n-C14:0ACP) -> Acyl carrier protein + 1,2-ditetradecanoyl-sn-glycerol 3-phosphate in the cytosol. 1-tetradecanoyl-sn-glycerol 3-phosphate O-acyltransferase (n-C14:0) (EC 2.3.1.51), encoded by BLV24_RS06235.
- CTP + H+ + 1,2-ditetradecanoyl-sn-glycerol 3-phosphate -> CDP-1,2-ditetradecanoylglycerol + Diphosphate in the cytosol. CDP-diacylglycerol synthetase (n-C14:0) (EC 2.7.7.41), no gene assigned.
- CDP-1,2-ditetradecanoylglycerol + Glycerol 3-phosphate -> CMP + H+ + Phosphatidylglycerophosphate (ditetradecanoyl, n-C14:0) in the cytosol. Phosphatidylglycerol synthase (n-C14:0), encoded by pgsA.
- H2O + Phosphatidylglycerophosphate (ditetradecanoyl, n-C14:0) -> Phosphatidylglycerol (ditetradecanoyl, n-C14:0) + Phosphate in the cytosol. Phosphatidylglycerol phosphate phosphatase (n-C14:0), encoded by WP_092679763.1.
- H2O + 1,2-ditetradecanoyl-sn-glycerol 3-phosphate -> 1,2-Diacyl-sn-glycerol (ditetradecanoyl, n-C14:0) + Phosphate in the cytosol. Phosphatidate phosphatase (n-C14:0), no gene assigned.
- 1,2-Diacyl-sn-glycerol (ditetradecanoyl, n-C14:0) + ATP -> ADP + H+ + 1,2-ditetradecanoyl-sn-glycerol 3-phosphate in the cytosol. Diacylglycerol kinase (n-C14:0), encoded by BLV24_RS05745.
- H2O + Tetradecanoyl-phosphate (n-C14:0) -> 2 H+ + Phosphate + Tetradecanoate (n-C14:0) in the cytosol. Acylphosphatase (C14:0), encoded by BLV24_RS16865.
- 2-Acyl-sn-glycero-3-phosphoethanolamine (n-C14:0) + ATP + Tetradecanoate (n-C14:0) -> AMP + Phosphatidylethanolamine (ditetradecanoyl, n-C14:0) + Diphosphate in the cytosol. 2-acyl-glycerophospho-ethanolamine acyltransferase (n-C14:0), encoded by WP_092685639.1.
- H+ + Phosphate + Cis-tetradec-7-enoyl-[acyl-carrier protein] (n-C14:1) -> Acyl carrier protein + Tetradecanoyl-phosphate (n-C14:1) in the cytosol. Acyl-(acyl carrier protein):phosphate acyltransferase (C14:1), encoded by plsX or (BLV24_RS03845 and plsX).
- Glycerol 3-phosphate + Tetradecanoyl-phosphate (n-C14:1) -> 1-tetradec-7-enoyl-sn-glycerol 3-phosphate + H+ + Phosphate in the cytosol. Acyl-phosphate:glycerol-3-phosphate acyltransferase (C14:1), encoded by plsY.
- 1-tetradec-7-enoyl-sn-glycerol 3-phosphate + Cis-tetradec-7-enoyl-[acyl-carrier protein] (n-C14:1) -> Acyl carrier protein + 1,2-ditetradec-7-enoyl-sn-glycerol 3-phosphate in the cytosol. 1-tetradec-7-enoyl-sn-glycerol 3-phosphate O-acyltransferase (n-C14:1) (EC 2.3.1.51), encoded by BLV24_RS06235.
- CTP + H+ + 1,2-ditetradec-7-enoyl-sn-glycerol 3-phosphate -> CDP-1,2-ditetradec-7-enoylglycerol + Diphosphate in the cytosol. CDP-diacylglycerol synthetase (n-C14:1) (EC 2.7.7.41), no gene assigned.
- CDP-1,2-ditetradec-7-enoylglycerol + Glycerol 3-phosphate -> CMP + H+ + Phosphatidylglycerophosphate (ditetradec-7-enoyl, n-C14:1) in the cytosol. Phosphatidylglycerol synthase (n-C14:1), encoded by pgsA.
- H2O + Phosphatidylglycerophosphate (ditetradec-7-enoyl, n-C14:1) -> Phosphatidylglycerol (ditetradec-7-enoyl, n-C14:1) + Phosphate in the cytosol. Phosphatidylglycerol phosphate phosphatase (n-C14:1), encoded by WP_092679763.1.
- H2O + 1,2-ditetradec-7-enoyl-sn-glycerol 3-phosphate -> 1,2-Diacyl-sn-glycerol (ditetradec-7-enoyl, n-C14:1) + Phosphate in the cytosol. Phosphatidate phosphatase (n-C14:1), no gene assigned.
- 1,2-Diacyl-sn-glycerol (ditetradec-7-enoyl, n-C14:1) + ATP -> ADP + H+ + 1,2-ditetradec-7-enoyl-sn-glycerol 3-phosphate in the cytosol. Diacylglycerol kinase (n-C14:1), encoded by BLV24_RS05745.
- H2O + Tetradecanoyl-phosphate (n-C14:1) -> 2 H+ + Phosphate + Tetradecenoate (n-C14:1) in the cytosol. Acylphosphatase (C14:1), encoded by BLV24_RS16865.
- 2-Acyl-sn-glycero-3-phosphoethanolamine (n-C14:1) + ATP + Tetradecenoate (n-C14:1) -> AMP + Phosphatidylethanolamine (ditetradec-7-enoyl, n-C14:1) + Diphosphate in the cytosol. 2-acyl-glycerophospho-ethanolamine acyltransferase (n-C14:1), encoded by WP_092685639.1.
- H+ + Palmitoyl-ACP (n-C16:0ACP) + Phosphate -> Acyl carrier protein + Hexadecanoyl-phosphate (n-C16:0) in the cytosol. Acyl-(acyl carrier protein):phosphate acyltransferase (C16:0), encoded by plsX or (BLV24_RS03845 and plsX).
- Glycerol 3-phosphate + Hexadecanoyl-phosphate (n-C16:0) -> 1-hexadecanoyl-sn-glycerol 3-phosphate + H+ + Phosphate in the cytosol. Acyl-phosphate:glycerol-3-phosphate acyltransferase (C16:0), encoded by plsY.
- 1-hexadecanoyl-sn-glycerol 3-phosphate + Palmitoyl-ACP (n-C16:0ACP) -> Acyl carrier protein + 1,2-dihexadecanoyl-sn-glycerol 3-phosphate in the cytosol. 1-hexadecanoyl-sn-glycerol 3-phosphate O-acyltransferase (n-C16:0) (EC 2.3.1.51), encoded by BLV24_RS06235.
- CTP + H+ + 1,2-dihexadecanoyl-sn-glycerol 3-phosphate -> CDP-1,2-dihexadecanoylglycerol + Diphosphate in the cytosol. CDP-diacylglycerol synthetase (n-C16:0) (EC 2.7.7.41), encoded by BLV24_RS16650.
- CDP-1,2-dihexadecanoylglycerol + Glycerol 3-phosphate -> CMP + H+ + Phosphatidylglycerophosphate (dihexadecanoyl, n-C16:0) in the cytosol. Phosphatidylglycerol synthase (n-C16:0) (EC 2.7.8.5), encoded by pgsA.
- H2O + Phosphatidylglycerophosphate (dihexadecanoyl, n-C16:0) -> Phosphatidylglycerol (dihexadecanoyl, n-C16:0) + Phosphate in the cytosol. Phosphatidylglycerol phosphate phosphatase (n-C16:0) (EC 3.1.3.27), encoded by WP_092679763.1.
- CDP-1,2-dihexadecanoylglycerol + L-Serine -> CMP + H+ + Phosphatidylserine (dihexadecanoyl, n-C16:0) in the cytosol. Phosphatidylserine syntase (n-C16:0) (EC 2.7.8.8), no gene assigned.
- H+ + Phosphatidylserine (dihexadecanoyl, n-C16:0) -> CO2 + Phosphatidylethanolamine (dihexadecanoyl, n-C16:0) in the cytosol. Phosphatidylserine decarboxylase (n-C16:0) (EC 4.1.1.65), no gene assigned.
- H2O + 1,2-dihexadecanoyl-sn-glycerol 3-phosphate -> 1,2-Diacyl-sn-glycerol (dihexadecanoyl, n-C16:0) + Phosphate in the cytosol. Phosphatidate phosphatase (n-C16:0) (EC 3.1.3.4), no gene assigned.
- 1,2-Diacyl-sn-glycerol (dihexadecanoyl, n-C16:0) + ATP -> ADP + H+ + 1,2-dihexadecanoyl-sn-glycerol 3-phosphate in the cytosol. Diacylglycerol kinase (n-C16:0) (EC 2.7.1.107), encoded by BLV24_RS05745.
- H2O + Hexadecanoyl-phosphate (n-C16:0) -> 2 H+ + Hexadecanoate (n-C16:0) + Phosphate in the cytosol. Acylphosphatase (C16:0), encoded by BLV24_RS16865.
- 2-Acyl-sn-glycero-3-phosphoethanolamine (n-C16:0) + ATP + Hexadecanoate (n-C16:0) -> AMP + Phosphatidylethanolamine (dihexadecanoyl, n-C16:0) + Diphosphate in the cytosol. 2-acyl-glycerophospho-ethanolamine acyltransferase (n-C16:0) (EC 2.3.1.40), encoded by WP_092685639.1.
- H+ + Cis-hexadec-9-enoyl-[acyl-carrier protein] (n-C16:1) + Phosphate -> Acyl carrier protein + Hexadecanoyl-phosphate (n-C16:1) in the cytosol. Acyl-(acyl carrier protein):phosphate acyltransferase (C16:1), encoded by plsX or (BLV24_RS03845 and plsX).
- Glycerol 3-phosphate + Hexadecanoyl-phosphate (n-C16:1) -> 1-hexadec-9-enoyl-sn-glycerol 3-phosphate + H+ + Phosphate in the cytosol. Acyl-phosphate:glycerol-3-phosphate acyltransferase (C16:1), encoded by plsY.
- 1-hexadec-9-enoyl-sn-glycerol 3-phosphate + Cis-hexadec-9-enoyl-[acyl-carrier protein] (n-C16:1) -> Acyl carrier protein + 1,2-dihexadec-9-enoyl-sn-glycerol 3-phosphate in the cytosol. 1-hexadec-7-enoyl-sn-glycerol 3-phosphate O-acyltransferase (n-C16:1) (EC 2.3.1.51), encoded by BLV24_RS06235.
- CTP + H+ + 1,2-dihexadec-9-enoyl-sn-glycerol 3-phosphate -> CDP-1,2-dihexadec-9-enoylglycerol + Diphosphate in the cytosol. CDP-diacylglycerol synthetase (n-C16:1) (EC 2.7.7.41), encoded by BLV24_RS16650.
- CDP-1,2-dihexadec-9-enoylglycerol + Glycerol 3-phosphate -> CMP + H+ + Phosphatidylglycerophosphate (dihexadec-9-enoyl, n-C16:1) in the cytosol. Phosphatidylglycerol synthase (n-C16:1) (EC 2.7.8.5), encoded by pgsA.
- H2O + Phosphatidylglycerophosphate (dihexadec-9-enoyl, n-C16:1) -> Phosphatidylglycerol (dihexadec-9-enoyl, n-C16:1) + Phosphate in the cytosol. Phosphatidylglycerol phosphate phosphatase (n-C16:1) (EC 3.1.3.27), encoded by WP_092679763.1.
- H2O + 1,2-dihexadec-9-enoyl-sn-glycerol 3-phosphate -> 1,2-Diacyl-sn-glycerol (dihexadec-9-enoyl, n-C16:1) + Phosphate in the cytosol. Phosphatidate phosphatase (n-C16:1), no gene assigned.
- 1,2-Diacyl-sn-glycerol (dihexadec-9-enoyl, n-C16:1) + ATP -> ADP + H+ + 1,2-dihexadec-9-enoyl-sn-glycerol 3-phosphate in the cytosol. Diacylglycerol kinase (n-C16:1), encoded by BLV24_RS05745.
- H2O + Hexadecanoyl-phosphate (n-C16:1) -> 2 H+ + Hexadecenoate (n-C16:1) + Phosphate in the cytosol. Acylphosphatase (C16:1), encoded by BLV24_RS16865.
- 2-Acyl-sn-glycero-3-phosphoethanolamine (n-C16:1) + ATP + Hexadecenoate (n-C16:1) -> AMP + Phosphatidylethanolamine (dihexadec-9enoyl, n-C16:1) + Diphosphate in the cytosol. 2-acyl-glycerophospho-ethanolamine acyltransferase (n-C16:1), encoded by WP_092685639.1.
- H+ + Octadecanoyl-ACP (n-C18:0ACP) + Phosphate -> Acyl carrier protein + Octadecanoyl-phosphate (n-C18:0) in the cytosol. Acyl-(acyl carrier protein):phosphate acyltransferase (C18:0), encoded by plsX or (BLV24_RS03845 and plsX).
- Glycerol 3-phosphate + Octadecanoyl-phosphate (n-C18:0) -> 1-octadecanoyl-sn-glycerol 3-phosphate + H+ + Phosphate in the cytosol. Acyl-phosphate:glycerol-3-phosphate acyltransferase (C18:0), encoded by plsY.
- 1-octadecanoyl-sn-glycerol 3-phosphate + Octadecanoyl-ACP (n-C18:0ACP) -> Acyl carrier protein + 1,2-dioctadecanoyl-sn-glycerol 3-phosphate in the cytosol. 1-octadecanoyl-sn-glycerol 3-phosphate O-acyltransferase (n-C18:0) (EC 2.3.1.51), encoded by BLV24_RS06235.
- CTP + H+ + 1,2-dioctadecanoyl-sn-glycerol 3-phosphate -> CDP-1,2-dioctadecanoylglycerol + Diphosphate in the cytosol. CDP-diacylglycerol synthetase (n-C18:0) (EC 2.7.7.41), encoded by BLV24_RS16650.
- CDP-1,2-dioctadecanoylglycerol + Glycerol 3-phosphate -> CMP + H+ + Phosphatidylglycerophosphate (dioctadecanoyl, n-C18:0) in the cytosol. Phosphatidylglycerol synthase (n-C18:0) (EC 2.7.8.5), encoded by pgsA.
- H2O + Phosphatidylglycerophosphate (dioctadecanoyl, n-C18:0) -> Phosphatidylglycerol (dioctadecanoyl, n-C18:0) + Phosphate in the cytosol. Phosphatidylglycerol phosphate phosphatase (n-C18:0) (EC 3.1.3.27), encoded by WP_092679763.1.
- CDP-1,2-dioctadecanoylglycerol + L-Serine -> CMP + H+ + Phosphatidylserine (dioctadecanoyl, n-C18:0) in the cytosol. Phosphatidylserine syntase (n-C18:0) (EC 2.7.8.8), no gene assigned.
- H+ + Phosphatidylserine (dioctadecanoyl, n-C18:0) -> CO2 + Phosphatidylethanolamine (dioctadecanoyl, n-C18:0) in the cytosol. Phosphatidylserine decarboxylase (n-C18:0) (EC 4.1.1.65), no gene assigned.
- H2O + 1,2-dioctadecanoyl-sn-glycerol 3-phosphate -> 1,2-Diacyl-sn-glycerol (dioctadecanoyl, n-C18:0) + Phosphate in the cytosol. Phosphatidate phosphatase (n-C18:0), no gene assigned.
- 1,2-Diacyl-sn-glycerol (dioctadecanoyl, n-C18:0) + ATP -> ADP + H+ + 1,2-dioctadecanoyl-sn-glycerol 3-phosphate in the cytosol. Diacylglycerol kinase (n-C18:0), encoded by BLV24_RS05745.
- H2O + Octadecanoyl-phosphate (n-C18:0) -> 2 H+ + Octadecanoate (n-C18:0) + Phosphate in the cytosol. Acylphosphatase (C18:0), encoded by BLV24_RS16865.
- H+ + Cis-octadec-11-enoyl-[acyl-carrier protein] (n-C18:1) + Phosphate -> Acyl carrier protein + Octadecanoyl-phosphate (n-C18:1) in the cytosol. Acyl-(acyl carrier protein):phosphate acyltransferase (C18:1), encoded by plsX or (BLV24_RS03845 and plsX).
- Glycerol 3-phosphate + Octadecanoyl-phosphate (n-C18:1) -> 1-octadec-11-enoyl-sn-glycerol 3-phosphate + H+ + Phosphate in the cytosol. Acyl-phosphate:glycerol-3-phosphate acyltransferase (C18:1), encoded by plsY.
- 1-octadec-11-enoyl-sn-glycerol 3-phosphate + Cis-octadec-11-enoyl-[acyl-carrier protein] (n-C18:1) -> Acyl carrier protein + 1,2-dioctadec-11-enoyl-sn-glycerol 3-phosphate in the cytosol. 1-octadec-7-enoyl-sn-glycerol 3-phosphate O-acyltransferase (n-C18:1) (EC 2.3.1.51), encoded by BLV24_RS06235.
- CTP + H+ + 1,2-dioctadec-11-enoyl-sn-glycerol 3-phosphate -> CDP-1,2-dioctadec-11-enoylglycerol + Diphosphate in the cytosol. CDP-diacylglycerol synthetase (n-C18:1) (EC 2.7.7.41), encoded by BLV24_RS16650.
- CDP-1,2-dioctadec-11-enoylglycerol + Glycerol 3-phosphate -> CMP + H+ + Phosphatidylglycerophosphate (dioctadec-11-enoyl, n-C18:1) in the cytosol. Phosphatidylglycerol synthase (n-C18:1) (EC 2.7.8.5), encoded by pgsA.
- H2O + Phosphatidylglycerophosphate (dioctadec-11-enoyl, n-C18:1) -> Phosphatidylglycerol (dioctadec-11-enoyl, n-C18:1) + Phosphate in the cytosol. Phosphatidylglycerol phosphate phosphatase (n-C18:1) (EC 3.1.3.27), encoded by WP_092679763.1.
- H2O + 1,2-dioctadec-11-enoyl-sn-glycerol 3-phosphate -> 1,2-Diacyl-sn-glycerol (dioctadec-11-enoyl, n-C18:1) + Phosphate in the cytosol. Phosphatidate phosphatase (n-C18:1), no gene assigned.
- 1,2-Diacyl-sn-glycerol (dioctadec-11-enoyl, n-C18:1) + ATP -> ADP + H+ + 1,2-dioctadec-11-enoyl-sn-glycerol 3-phosphate in the cytosol. Diacylglycerol kinase (n-C18:1), encoded by BLV24_RS05745.
- H2O + Octadecanoyl-phosphate (n-C18:1) -> 2 H+ + Octadecenoate (n-C18:1) + Phosphate in the cytosol. Acylphosphatase (C18:1), encoded by BLV24_RS16865.
- 2-Acyl-sn-glycero-3-phosphoethanolamine (n-C18:1) + ATP + Octadecenoate (n-C18:1) -> AMP + Phosphatidylethanolamine (dioctadec-11-enoyl, n-C18:1) + Diphosphate in the cytosol. 2-acyl-glycerophospho-ethanolamine acyltransferase (n-C18:1), encoded by WP_092685639.1.
- Sn-Glycero-3-phosphocholine + H2O -> Choline + Glycerol 3-phosphate + H+ in the cytosol. Glycerophosphodiester phosphodiesterase (Glycerophosphocholine) (EC 3.1.4.46), encoded by BLV24_RS10065.
- Glycerol 3-phosphate + NAD+ <-> Dihydroxyacetone phosphate + H+ + NADH in the cytosol. Glycerol-3-phosphate dehydrogenase (NAD) (EC 1.1.1.94), encoded by BLV24_RS02730.
- Dihydroxyacetone phosphate + H+ + NADPH -> Glycerol 3-phosphate + NADP+ in the cytosol. Glycerol-3-phosphate dehydrogenase (NADP) (EC 1.1.1.94), encoded by BLV24_RS02730.
- Glycerophosphoserine + H2O -> Glycerol 3-phosphate + H+ + L-Serine in the cytosol. Glycerophosphodiester phosphodiesterase (Glycerophosphoserine) (EC 3.1.4.46), encoded by BLV24_RS10065.
- Glycerophosphoglycerol + H2O -> Glycerol + Glycerol 3-phosphate + H+ in the cytosol. Glycerophosphodiester phosphodiesterase (Glycerophosphoglycerol) (EC 3.1.4.46), encoded by BLV24_RS10065.
- Sn-Glycero-3-phospho-1-inositol + H2O -> Glycerol 3-phosphate + H+ + Myo-Inositol in the cytosol. Glycerophosphodiester phosphodiesterase (Glycerophosphoinositol) (EC 3.1.4.44), encoded by BLV24_RS10065.
- 2-Acyl-sn-glycero-3-phosphoethanolamine (n-C16:0) + H2O -> Sn-Glycero-3-phosphoethanolamine + H+ + Hexadecanoate (n-C16:0) in the cytosol. Lysophospholipase L2 (2-acylglycerophosphoethanolamine, n-C16:0) (EC 3.1.1.5), encoded by BLV24_RS01550 or BLV24_RS12655.
- Sn-Glycero-3-phosphoethanolamine + H2O -> Ethanolamine + Glycerol 3-phosphate + H+ in the cytosol. Glycerophosphodiester phosphodiesterase (Glycerophosphoethanolamine) (EC 3.1.4.46), encoded by BLV24_RS10065.
- 2-Acyl-sn-glycero-3-phosphoethanolamine (n-C18:0) + H2O -> Sn-Glycero-3-phosphoethanolamine + H+ + Octadecanoate (n-C18:0) in the cytosol. Lysophospholipase L2 (2-acylglycerophosphoethanolamine, n-C18:0) (EC 3.1.1.5), encoded by BLV24_RS01550 or BLV24_RS12655.
- H2O + Phosphatidylglycerophosphate (didodecanoyl, n-C12:0) -> Phosphatidylglycerol (didodecanoyl, n-C12:0) + Phosphate in the periplasm. Phosphatidylglycerol phosphate phosphatase (periplasm, n-C14:0) (EC 3.1.3.27), encoded by WP_092679763.1.
- H2O + Phosphatidylglycerol (didodecanoyl, n-C12:0) -> 1-Acyl-sn-glycero-3-phosphoglycerol (n-C12:0) + Dodecanoate (n-C12:0) + H+ in the periplasm. Phospholipase A2 (phosphatidylglycerol, n-C12:0) (periplasm), no gene assigned.
- 1-Acyl-sn-glycero-3-phosphoglycerol (n-C12:0) + H2O -> Dodecanoate (n-C12:0) + Glycerophosphoglycerol + H+ in the periplasm. Lysophospholipase L1 (2-acylglycerophosphoglycerol, n-C12:0) (periplasm), encoded by BLV24_RS16590.
- H2O + Phosphatidylglycerophosphate (ditetradecanoyl, n-C14:0) -> Phosphatidylglycerol (ditetradecanoyl, n-C14:0) + Phosphate in the periplasm. Phosphatidylglycerol phosphate phosphatase (periplasm, n-C14:0), encoded by WP_092679763.1.
- 2 Phosphatidylglycerol (ditetradecanoyl, n-C14:0) <-> Cardiolipin (tetratetradecanoyl, n-C14:0) + Glycerol in the periplasm. Cardiolipin synthase (periplasmic, n-C14:0), encoded by WP_092680559.1.
- Cardiolipin (tetratetradecanoyl, n-C14:0) + H2O -> H+ + 1,2-ditetradecanoyl-sn-glycerol 3-phosphate + Phosphatidylglycerol (ditetradecanoyl, n-C14:0) in the periplasm. Cardiolipin hydrolase (periplasm, n-C14:0), no gene assigned.
- H2O + 1,2-ditetradecanoyl-sn-glycerol 3-phosphate -> 1-tetradecanoyl-sn-glycerol 3-phosphate + H+ + Tetradecanoate (n-C14:0) in the periplasm. Phospholipase A2 (phosphatidate, n-C14:0) (periplasm) (EC 3.1.1.4), no gene assigned.
- 1-tetradecanoyl-sn-glycerol 3-phosphate + H2O -> Glycerol 3-phosphate + H+ + Tetradecanoate (n-C14:0) in the periplasm. Lysophospholipase L1 (2-acylglycerophosphotidate, n-C14:0) (periplasm) (EC 3.1.1.5), encoded by BLV24_RS16590.
- 2 Phosphatidylglycerol (ditetradec-7-enoyl, n-C14:1) <-> Cardiolipin (tetratetradec-7-enoyl, n-C14:1) + Glycerol in the periplasm. Cardiolipin synthase (periplasmic, n-C14:1), encoded by WP_092680559.1.
- Cardiolipin (tetratetradec-7-enoyl, n-C14:1) + H2O -> H+ + 1,2-ditetradec-7-enoyl-sn-glycerol 3-phosphate + Phosphatidylglycerol (ditetradec-7-enoyl, n-C14:1) in the periplasm. Cardiolipin hydrolase (periplasm, n-C14:1), no gene assigned.
- H2O + 1,2-ditetradec-7-enoyl-sn-glycerol 3-phosphate -> 1-tetradec-7-enoyl-sn-glycerol 3-phosphate + H+ + Tetradecenoate (n-C14:1) in the periplasm. Phospholipase A2 (phosphatidate, n-C14:1) (periplasm) (EC 3.1.1.4), no gene assigned.
- 1-tetradec-7-enoyl-sn-glycerol 3-phosphate + H2O -> Glycerol 3-phosphate + H+ + Tetradecenoate (n-C14:1) in the periplasm. Lysophospholipase L1 (2-acylglycerophosphotidate, n-C14:1) (periplasm) (EC 3.1.1.5), encoded by BLV24_RS16590.
- H2O + Phosphatidylglycerol (ditetradec-7-enoyl, n-C14:1) -> 1-Acyl-sn-glycero-3-phosphoglycerol (n-C14:1) + H+ + Tetradecenoate (n-C14:1) in the periplasm. Phospholipase A2 (phosphatidylglycerol, n-C14:1) (periplasm), no gene assigned.
- 1-Acyl-sn-glycero-3-phosphoglycerol (n-C14:1) + H2O -> Glycerophosphoglycerol + H+ + Tetradecenoate (n-C14:1) in the periplasm. Lysophospholipase L1 (2-acylglycerophosphoglycerol, n-C14:1) (periplasm), encoded by BLV24_RS16590.
- 2 Phosphatidylglycerol (dihexadecanoyl, n-C16:0) <-> Cardiolipin (tetrahexadecanoyl, n-C16:0) + Glycerol in the periplasm. Cardiolipin synthase (periplasmic, n-C16:0), encoded by WP_092680559.1.
- Cardiolipin (tetrahexadecanoyl, n-C16:0) + H2O -> H+ + 1,2-dihexadecanoyl-sn-glycerol 3-phosphate + Phosphatidylglycerol (dihexadecanoyl, n-C16:0) in the periplasm. Cardiolipin hydrolase (periplasm, n-C16:0), no gene assigned.
- H2O + 1,2-dihexadecanoyl-sn-glycerol 3-phosphate -> 1-hexadecanoyl-sn-glycerol 3-phosphate + H+ + Hexadecanoate (n-C16:0) in the periplasm. Phospholipase A2 (phosphatidate, n-C16:0) (periplasm) (EC 3.1.1.4), no gene assigned.
- 1-hexadecanoyl-sn-glycerol 3-phosphate + H2O -> Glycerol 3-phosphate + H+ + Hexadecanoate (n-C16:0) in the periplasm. Lysophospholipase L1 (2-acylglycerophosphotidate, n-C16:0) (periplasm) (EC 3.1.1.5), encoded by BLV24_RS16590.
- H2O + Phosphatidylglycerol (dihexadecanoyl, n-C16:0) -> 1-Acyl-sn-glycero-3-phosphoglycerol (n-C16:0) + H+ + Hexadecanoate (n-C16:0) in the periplasm. Phospholipase A2 (phosphatidylglycerol, n-C16:0) (periplasm), no gene assigned.
- 1-Acyl-sn-glycero-3-phosphoglycerol (n-C16:0) + H2O -> Glycerophosphoglycerol + H+ + Hexadecanoate (n-C16:0) in the periplasm. Lysophospholipase L1 (2-acylglycerophosphoglycerol, n-C16:0) (periplasm), encoded by BLV24_RS16590.
- 2 Phosphatidylglycerol (dihexadec-9-enoyl, n-C16:1) <-> Cardiolipin (tetrahexadec-9-enoyl, n-C16:1) + Glycerol in the periplasm. Cardiolipin synthase (periplasmic, n-C16:1), encoded by WP_092680559.1.
- Cardiolipin (tetrahexadec-9-enoyl, n-C16:1) + H2O -> H+ + 1,2-dihexadec-9-enoyl-sn-glycerol 3-phosphate + Phosphatidylglycerol (dihexadec-9-enoyl, n-C16:1) in the periplasm. Cardiolipin hydrolase (periplasm, n-C16:1), no gene assigned.
- H2O + 1,2-dihexadec-9-enoyl-sn-glycerol 3-phosphate -> 1-hexadec-9-enoyl-sn-glycerol 3-phosphate + H+ + Hexadecenoate (n-C16:1) in the periplasm. Phospholipase A2 (phosphatidate, n-C16:1) (periplasm), no gene assigned.
- 1-hexadec-9-enoyl-sn-glycerol 3-phosphate + H2O -> Glycerol 3-phosphate + H+ + Hexadecenoate (n-C16:1) in the periplasm. Lysophospholipase L1 (2-acylglycerophosphotidate, n-C16:1) (periplasm), encoded by BLV24_RS16590.
- 2 Phosphatidylglycerol (dioctadecanoyl, n-C18:0) <-> Cardiolipin (tetraoctadecanoyl, n-C18:0) + Glycerol in the periplasm. Cardiolipin synthase (periplasmic, n-C18:0), encoded by WP_092680559.1.
- Cardiolipin (tetraoctadecanoyl, n-C18:0) + H2O -> H+ + 1,2-dioctadecanoyl-sn-glycerol 3-phosphate + Phosphatidylglycerol (dioctadecanoyl, n-C18:0) in the periplasm. Cardiolipin hydrolase (periplasm, n-C18:0), no gene assigned.
- H2O + 1,2-dioctadecanoyl-sn-glycerol 3-phosphate -> 1-octadecanoyl-sn-glycerol 3-phosphate + H+ + Octadecanoate (n-C18:0) in the periplasm. Phospholipase A2 (phosphatidate, n-C18:0) (periplasm) (EC 3.1.1.4), no gene assigned.
- 1-octadecanoyl-sn-glycerol 3-phosphate + H2O -> Glycerol 3-phosphate + H+ + Octadecanoate (n-C18:0) in the periplasm. Lysophospholipase L1 (2-acylglycerophosphotidate, n-C18:0) (periplasm) (EC 3.1.1.5), encoded by BLV24_RS16590.
- H2O + Phosphatidylglycerol (dioctadecanoyl, n-C18:0) -> 1-Acyl-sn-glycero-3-phosphoglycerol (n-C18:0) + H+ + Octadecanoate (n-C18:0) in the periplasm. Phospholipase A2 (phosphatidylglycerol, n-C18:0) (periplasm), no gene assigned.
- 1-Acyl-sn-glycero-3-phosphoglycerol (n-C18:0) + H2O -> Glycerophosphoglycerol + H+ + Octadecanoate (n-C18:0) in the periplasm. Lysophospholipase L1 (2-acylglycerophosphoglycerol, n-C18:0) (periplasm), encoded by BLV24_RS16590.
- 2 Phosphatidylglycerol (dioctadec-11-enoyl, n-C18:1) <-> Cardiolipin (tetraoctadec-11-enoyl, n-C18:1) + Glycerol in the periplasm. Cardiolipin synthase (periplasmic, n-C18:1), encoded by WP_092680559.1.
- Cardiolipin (tetraoctadec-11-enoyl, n-C18:1) + H2O -> H+ + 1,2-dioctadec-11-enoyl-sn-glycerol 3-phosphate + Phosphatidylglycerol (dioctadec-11-enoyl, n-C18:1) in the periplasm. Cardiolipin hydrolase (periplasm, n-C18:1), no gene assigned.
- H2O + 1,2-dioctadec-11-enoyl-sn-glycerol 3-phosphate -> 1-octadec-11-enoyl-sn-glycerol 3-phosphate + H+ + Octadecenoate (n-C18:1) in the periplasm. Phospholipase A2 (phosphatidate, n-C18:1) (periplasm), no gene assigned.
- 1-octadec-11-enoyl-sn-glycerol 3-phosphate + H2O -> Glycerol 3-phosphate + H+ + Octadecenoate (n-C18:1) in the periplasm. Lysophospholipase L1 (2-acylglycerophosphotidate, n-C18:1) (periplasm), encoded by BLV24_RS16590.
- H2O + Phosphatidylglycerol (dioctadec-11-enoyl, n-C18:1) -> 1-Acyl-sn-glycero-3-phosphoglycerol (n-C18:1) + H+ + Octadecenoate (n-C18:1) in the periplasm. Phospholipase A2 (phosphatidylglycerol, n-C18:1) (periplasm), no gene assigned.
- 1-Acyl-sn-glycero-3-phosphoglycerol (n-C18:1) + H2O -> Glycerophosphoglycerol + H+ + Octadecenoate (n-C18:1) in the periplasm. Lysophospholipase L1 (2-acylglycerophosphoglycerol, n-C18:1) (periplasm), encoded by BLV24_RS16590.
- H2O + Phosphatidylglycerophosphate (ditetradec-7-enoyl, n-C14:1) -> Phosphatidylglycerol (ditetradec-7-enoyl, n-C14:1) + Phosphate in the periplasm. Phosphatidylglycerol phosphate phosphatase (periplasm, n-C14:1), encoded by WP_092679763.1.
- H2O + Phosphatidylglycerophosphate (dihexadecanoyl, n-C16:0) -> Phosphatidylglycerol (dihexadecanoyl, n-C16:0) + Phosphate in the periplasm. Phosphatidylglycerol phosphate phosphatase (periplasm, n-C16:0) (EC 3.1.3.27), encoded by WP_092679763.1.
- H2O + Phosphatidylglycerophosphate (dihexadec-9-enoyl, n-C16:1) -> Phosphatidylglycerol (dihexadec-9-enoyl, n-C16:1) + Phosphate in the periplasm. Phosphatidylglycerol phosphate phosphatase (periplasm, n-C16:1) (EC 3.1.3.27), encoded by WP_092679763.1.
- H2O + Phosphatidylglycerophosphate (dioctadecanoyl, n-C18:0) -> Phosphatidylglycerol (dioctadecanoyl, n-C18:0) + Phosphate in the periplasm. Phosphatidylglycerol phosphate phosphatase (periplasm, n-C18:0) (EC 3.1.3.27), encoded by WP_092679763.1.
- H2O + Phosphatidylglycerophosphate (dioctadec-11-enoyl, n-C18:1) -> Phosphatidylglycerol (dioctadec-11-enoyl, n-C18:1) + Phosphate in the periplasm. Phosphatidylglycerol phosphate phosphatase (periplasm, n-C18:1) (EC 3.1.3.27), encoded by WP_092679763.1.
- H2O + Phosphatidylethanolamine (didodecanoyl, n-C12:0) -> 2-Acyl-sn-glycero-3-phosphoethanolamine (n-C12:0) + Dodecanoate (n-C12:0) + H+ in the periplasm. Phospholipase A1 (phosphatidylethanolamine, n-C12:0) (periplasm), no gene assigned.
- H2O + Phosphatidylethanolamine (ditetradecanoyl, n-C14:0) -> 2-Acyl-sn-glycero-3-phosphoethanolamine (n-C14:0) + H+ + Tetradecanoate (n-C14:0) in the periplasm. Phospholipase A1 (phosphatidylethanolamine, n-C14:0) (periplasm), no gene assigned.
- H2O + Phosphatidylethanolamine (ditetradec-7-enoyl, n-C14:1) -> 2-Acyl-sn-glycero-3-phosphoethanolamine (n-C14:1) + H+ + Tetradecenoate (n-C14:1) in the periplasm. Phospholipase A1 (phosphatidylethanolamine, n-C14:1) (periplasm), no gene assigned.
- H2O + Phosphatidylethanolamine (dihexadecanoyl, n-C16:0) -> 2-Acyl-sn-glycero-3-phosphoethanolamine (n-C16:0) + H+ + Hexadecanoate (n-C16:0) in the periplasm. Phospholipase A1 (phosphatidylethanolamine, n-C16:0) (periplasm) (EC 3.1.1.32), no gene assigned.
- H2O + Phosphatidylethanolamine (dihexadec-9enoyl, n-C16:1) -> 2-Acyl-sn-glycero-3-phosphoethanolamine (n-C16:1) + H+ + Hexadecenoate (n-C16:1) in the periplasm. Phospholipase A1 (phosphatidylethanolamine, n-C16:1) (periplasm), no gene assigned.
- H2O + Phosphatidylethanolamine (dioctadecanoyl, n-C18:0) -> 2-Acyl-sn-glycero-3-phosphoethanolamine (n-C18:0) + H+ + Octadecanoate (n-C18:0) in the periplasm. Phospholipase A1 (phosphatidylethanolamine, n-C18:0) (periplasm) (EC 3.1.1.32), no gene assigned.
- H2O + Phosphatidylethanolamine (dioctadec-11-enoyl, n-C18:1) -> 2-Acyl-sn-glycero-3-phosphoethanolamine (n-C18:1) + H+ + Octadecenoate (n-C18:1) in the periplasm. Phospholipase A1 (phosphatidylethanolamine, n-C18:1) (periplasm), no gene assigned.
- H2O + 1,2-didodecanoyl-sn-glycerol 3-phosphate -> 1-dodecanoyl-sn-glycerol 3-phosphate + Dodecanoate (n-C12:0) + H+ in the periplasm. Phospholipase A2 (phosphatidate, n-C12:0) (periplasm) (EC 3.1.1.4), no gene assigned.
- 1-dodecanoyl-sn-glycerol 3-phosphate + H2O -> Dodecanoate (n-C12:0) + Glycerol 3-phosphate + H+ in the periplasm. Lysophospholipase L1 (2-acylglycerophosphotidate, n-C12:0) (periplasm) (EC 3.1.1.5), encoded by BLV24_RS16590.